Glycerophospholipid metabolism - Sediminicola sp. YIK13
KEGG pathway syi00564
Organism: Sediminicola sp. YIK13 (Prokaryotes > Bacteria > Bacteroidota > Sediminicola)
The steps and any description are KEGG's general ones. This genome's genes are matched to them by orthology.
Class: Metabolism > Lipid metabolism

Phosphatidylethanolamine (PE) biosynthesis, PA => PS => PE (module M00093, complete in this genome)
(1) Phosphatidate => CDP-diacylglycerol. CTP + Phosphatidate <=> Diphosphate + CDP-diacylglycerol (R01799, EC 2.7.7.41). Catalysed by phosphatidate cytidylyltransferase: SB49_00715.
(2) CDP-diacylglycerol => Phosphatidylserine. CDP-diacylglycerol + L-Serine <=> CMP + Phosphatidylserine (R01800, EC 2.7.8.8). Catalysed by CDP-diacylglycerol---serine O-phosphatidyltransferase: SB49_06840.
(3) Phosphatidylserine => Phosphatidylethanolamine. Phosphatidylserine <=> Phosphatidylethanolamine + CO2 (R02055, EC 4.1.1.65). Catalysed by phosphatidylserine decarboxylase: SB49_00710.

Further reactions
  1,2-Diacyl-sn-glycerol => Phosphatidate. ATP + 1,2-Diacyl-sn-glycerol <=> ADP + Phosphatidate (R02240, EC 2.7.1.107). Catalysed by diacylglycerol kinase (ATP): SB49_03305.
  sn-Glycero-3-phosphocholine => sn-Glycerol 3-phosphate + Choline. sn-Glycero-3-phosphocholine + H2O <=> Choline + sn-Glycerol 3-phosphate (R01030, EC 3.1.4.46). Catalysed by glycerophosphoryl diester phosphodiesterase: SB49_09920.
  sn-Glycerol 3-phosphate <=> Glycerone phosphate. sn-Glycerol 3-phosphate + NAD+ <=> Glycerone phosphate + NADH + H+ (R00842, EC 1.1.1.94). Catalysed by glycerol-3-phosphate dehydrogenase (NAD(P)+): SB49_13055.
  1-Acyl-sn-glycerol 3-phosphate => Phosphatidate. Phosphatidate + CoA <=> 1-Acyl-sn-glycerol 3-phosphate + Acyl-CoA (R02241, EC 2.3.1.51). Catalysed by 1-acyl-sn-glycerol-3-phosphate acyltransferase: SB49_11350, SB49_11710.
  sn-Glycerol 3-phosphate <=> Glycerone phosphate. sn-Glycerol 3-phosphate + NADP+ <=> Glycerone phosphate + NADPH + H+ (R00844, EC 1.1.1.94). Catalysed by glycerol-3-phosphate dehydrogenase (NAD(P)+): SB49_13055.
  sn-Glycerol 3-phosphate <=> Glycerone phosphate. sn-Glycerol 3-phosphate + FAD <=> Glycerone phosphate + FADH2 (R00848, EC 1.1.5.3). Catalysed by glycerol-3-phosphate dehydrogenase: SB49_04735.
  sn-Glycero-3-phosphoethanolamine => Ethanolamine + sn-Glycerol 3-phosphate. sn-Glycero-3-phosphoethanolamine + H2O <=> Ethanolamine + sn-Glycerol 3-phosphate (R01470, EC 3.1.4.46). Catalysed by glycerophosphoryl diester phosphodiesterase: SB49_09920.
  CDP-diacylglycerol + Phosphatidylglycerol => Cardiolipin. Phosphatidylglycerol + CDP-diacylglycerol <=> Cardiolipin + CMP (R02030, EC 2.7.8.41). Catalysed by cardiolipin synthase (CMP-forming): SB49_08020.
  Phosphatidylglycerol => Cardiolipin. 2 Phosphatidylglycerol <=> Cardiolipin + Glycerol (R07390, EC 2.7.8.-). Catalysed by cardiolipin synthase A/B: SB49_05835.

Modules complete in this genome
  Phosphatidylethanolamine (PE) biosynthesis, PA => PS => PE (M00093)
